# Teichoic acid biosynthesis - Mycolicibacterium holsaticum
KEGG pathway mhol00552
Organism: Mycolicibacterium holsaticum (Prokaryotes > Bacteria > Actinomycetota > Mycolicibacterium)
Projected from a reference pathway through KEGG orthologs, so not all of it need apply to this organism.
Only part of this genome's gene assignments is listed here.
Class: Metabolism > Glycan biosynthesis and metabolism

## Reactions
- UDP-N-acetyl-D-glucosamine + di-trans,poly-cis-Undecaprenyl phosphate => N-Acetyl-alpha-D-glucosaminyl-diphospho-ditrans,octacis-undecaprenol. UDP-N-acetyl-D-glucosamine + di-trans,poly-cis-Undecaprenyl phosphate <=> N-Acetyl-alpha-D-glucosaminyl-diphospho-ditrans,octacis-undecaprenol + UMP (R12859, EC 2.7.8.33). Catalysed by UDP-GlcNAc:undecaprenyl-phosphate/decaprenyl-phosphate GlcNAc-1-phosphate transferase: K3U96_07500.
